A KEGG organism pathway
Organism: Calliphora vicina (urban bluebottle blowfly) (Eukaryotes > Animals > Insects > Diptera)
Projected from a reference pathway through KEGG orthologs, so not all of it need apply to this organism.
Only part of this genome's gene assignments is listed here.

Genes
* DCTN1-p150 (135953085): dynactin 1 [K04648]
* 135958924: actin beta/gamma 1 [K05692]
* Act5C (135959027): actin beta/gamma 1 [K05692]
* Act57B (135959795): actin beta/gamma 1 [K05692]
* Act88F (135962005): actin beta/gamma 1 [K05692]
* Act87E (135964225): actin beta/gamma 1 [K05692]
* alphaTub67C (135953496): tubulin alpha [K07374]
* alphaTub84B (135961479): tubulin alpha [K07374]
* 135963155: tubulin alpha [K07374]
* betaTub56D (135960168): tubulin beta [K07375]
* betaTub60D (135960595): tubulin beta [K07375]
* betaTub85D (135963514): tubulin beta [K07375]
* betaTub97EF (135963941): tubulin beta [K07375]
* ninaC (135950177): myosin III [K08834; EC 2.7.11.1]
* zip (135962317): myosin heavy chain 9/10/11/14 [K10352]
* 135959054: actin, other eukaryote [K10355]
* Myo31DF (135949963): myosin I [K10356]
* Myo61F (135955825): myosin I [K10356]
* Myo95E (135963451): myosin I [K10356]
* didum (135962402): myosin V [K10357]
* jar (135963359): myosin VI [K10358]
* ck (135951843): myosin VIIa [K10359]
* Myo28B1 (135952340): myosin VIIa [K10359]
* Myo10A (135956459): myosin XV [K10361]
* Mhcl (135949191): myosin XVIII [K10362]
* cpa (135960675): F-actin-capping protein subunit alpha [K10364]
* cpb (135950255): F-actin-capping protein subunit beta [K10365]
* Tm2 (135955925): tropomyosin 2 [K10374]
* 135951168: tubulin gamma [K10389]
* gammaTub23C (135951397): tubulin gamma [K10389]
* unc-104 (135960021): kinesin family member 1 [K10392]
* Klp10A (135956239): kinesin family member 2/24 [K10393]
* Klp64D (135953835): kinesin family member 3A [K10394]
* Klp3A (135957813): kinesin family member 4 [K10395]
* Khc (135962129): kinesin family member 5 (plus-end-directed kinesin ATPase) [K10396; EC 5.6.1.3]
* Klp61F (135953112): kinesin family member 11 [K10398]
* Klp54D (135960336): kinesin family member 12 [K10399]
* Klp67A (135955033): kinesin family member 18A [K10401]
* sub (135956872): kinesin family member 20 [K10402]
* 135950270: kinesin family member 26 [K10404]
* ncd (135964003): kinesin family member C1 (minus-end-directed kinesin ATPase) [K10405; EC 5.6.1.4]
* Klc (135953332): kinesin light chain [K10407]
* Dhc98D (135948786): dynein axonemal heavy chain [K10408]
* Dhc93AB (135948940): dynein axonemal heavy chain [K10408]
* Dhc36C (135950436): dynein axonemal heavy chain [K10408]
* kl-3 (135951643): dynein axonemal heavy chain [K10408]
* kl-2 (135952205): dynein axonemal heavy chain [K10408]
* 135953842: dynein axonemal heavy chain [K10408]
* Dnah3 (135954516): dynein axonemal heavy chain [K10408]
* Dhc62B (135954829): dynein axonemal heavy chain [K10408]
* Dhc16F (135956736): dynein axonemal heavy chain [K10408]
* Dhc1 (135963958): dynein axonemal heavy chain [K10408]
* 135964246: dynein axonemal heavy chain [K10408]
* 135960715: dynein axonemal intermediate chain 1 [K10409]
* 135957437: dynein axonemal light chain 1 [K10411]
* ODA-Dnal1 (135962254): dynein axonemal light chain 1 [K10411]
* 135961856: dynein axonemal light chain 4 [K10412]
* 135955950: dynein heavy chain, cytoplasmic isoform X1 [K10413]
* btv (135950442): dynein cytoplasmic 2 heavy chain [K10414]
* 135950908: dynein cytoplasmic 2 light intermediate chain [K10417]
* 135957959: dynein light chain LC8-type [K10418]
* Dlc90F (135963744): dynein light chain Tctex-type 1/3 [K10420]
* DCTN2-p50 (135960496): dynactin 2 [K10424]
* DCTN3-p24 (135956782): dynactin 3 [K10425]
* DCTN4-p62 (135957909): dynactin 4 [K10426]
* DCTN5-p25 (135951906): dynactin 5 [K10427]
* DCTN6-p27 (135950939): dynactin 6 [K10428]
* Dnai2 (135954515): dynein axonemal intermediate chain 2 [K11143]
* cmet (135952442): centromeric protein E [K11498]
* wupA (135957120): troponin I, cardiac muscle [K12044]
* TpnT (135957874): troponin T, fast skeletal muscle [K12046]
* Mlc-c (135961071): myosin light chain 6 [K12751]
* sqh (135957351): myosin regulatory light chain 12 [K12757]
* hook (135950031): protein HOOK3 [K16536]
* Arp1 (135962773): centractin [K16575]
* Arp10 (135957584): actin-related protein 10 [K16576]
* 135953934: BICD family-like cargo adapter [K16756]
* pav (135954786): kinesin family member 23 [K17387]
* Mhc (135952168): myosin heavy chain 6/7 [K17751]
* Khc-73 (135959752): kinesin family member 13 [K17914]
* neb (135950627): kinesin family member 14 [K17915]
* Klp98A (135960059): kinesin family member 16B [K17916]
* Klp68D (135951545): kinesin family member 3B [K20196]
* Klp31E (135952478): kinesin family member 21 [K24185]
* mmm (135958363): dynein axonemal intermediate chain 3 [K24722]
* Kap3 (135956267): kinesin-associated protein 3 [K25388]
* Kif19A (135954482): kinesin family member 19 [K26157]

The pathway described above: Motor proteins - Calliphora vicina (urban bluebottle blowfly)
KEGG pathway cvj04814
Class: Cellular Processes > Cell motility
